Organism: Rhizophagus clarus. Proteins placed by automatic annotation (unreviewed entries).

Other members. Genes: RclHR1_01800023 (A0A2Z6REM6), RclHR1_06200009 (A0A2Z6RRV3)

Pathway: protein sumoylation (protein modification) in Rhizophagus clarus.
